Propanoate metabolism in Cutibacterium acnes PA 12 1 L1
Subsystem of AGORA2 Cutibacterium acnes PA 12 1 L1, a genome-scale metabolic model of Cutibacterium acnes PA 12 1 L1, version 2.01. It holds 7 reactions and 7 genes.

1. Acetoacetyl Coenzyme A:Acetate Coa-Transferase, EC 6.2.1.16
   Acetoacetate + ATP + CoA => Acetoacetyl-CoA + AMP + Diphosphate  (cytosol)
   Genes: unknown gene and (Cutibacterium_acnes_PA_12_1_L1__.RAST.CDS.2296 or Cutibacterium_acnes_PA_12_1_L1__.RAST.CDS.1771 or Cutibacterium_acnes_PA_12_1_L1__.RAST.CDS.1677)
   Rhea 16120; KEGG R01357; MetaNetX MNXR95136

2. Methylmalonyl-CoA mutase, EC 5.4.99.2
   Succinyl-CoA <=> (R)-methylmalonyl-CoA(5-)  (cytosol)
   Genes: Cutibacterium_acnes_PA_12_1_L1__.RAST.CDS.633
   MetaNetX MNXR3604

3. methylmalonyl-CoA epimerase, EC 5.1.99.1
   (R)-methylmalonyl-CoA(5-) <=> (S)-methylmalonyl-CoA(5-)  (cytosol)
   MetaNetX MNXR83385

4. S 2 Methyl 3 oxopropanoyl CoA pyruvate carboxyltransferase
   (S)-methylmalonyl-CoA(5-) + Pyruvate <=> Oxaloacetate + Propanoyl-CoA  (cytosol)
   MetaNetX MNXR84576

5. Phosphate acetyltransferase, EC 2.3.1.8
   phosphate + Propanoyl-CoA => CoA + Propanoyl phosphate  (cytosol)
   MetaNetX MNXR4501

6. Propionate kinase, EC 2.7.2.1
   ADP + Propanoyl phosphate <=> ATP + Propionate  (cytosol)
   MetaNetX MNXR4375

7. Acetate Coenzyme A Ligase (ADP-Forming), EC 6.2.1.13
   ATP + CoA + Propionate => ADP + phosphate + Propanoyl-CoA  (cytosol)
   Genes: unknown gene and (Cutibacterium_acnes_PA_12_1_L1__.RAST.CDS.948 or Cutibacterium_acnes_PA_12_1_L1__.RAST.CDS.947 or Cutibacterium_acnes_PA_12_1_L1__.RAST.CDS.949)
   MetaNetX MNXR95221

Genes: Cutibacterium_acnes_PA_12_1_L1__.RAST.CDS.2296, Cutibacterium_acnes_PA_12_1_L1__.RAST.CDS.1771, Cutibacterium_acnes_PA_12_1_L1__.RAST.CDS.1677, Cutibacterium_acnes_PA_12_1_L1__.RAST.CDS.948, Cutibacterium_acnes_PA_12_1_L1__.RAST.CDS.947, Cutibacterium_acnes_PA_12_1_L1__.RAST.CDS.949, Cutibacterium_acnes_PA_12_1_L1__.RAST.CDS.633